A KEGG organism pathway
Organism: Kurthia zopfii (Prokaryotes > Bacteria > Bacilli > Kurthia)
Genes are placed on KEGG's reference pathway by orthology. The organism may not use every step.

## Interactions and regulation (reference wiring, genes placed by orthology)
Key: -> activation, -| inhibition, => induced expression, =| repressed expression, --- binding, -+- dissociation, ..> indirect effect, -/- lost interaction, ... state change.
spo0F -> spo0A (phosphorylation)
NCTC404_02641 [spo0B] -> spo0A (phosphorylation)

## Genes
hfq (NCTC404_03079): RNA-binding protein Hfq [K03666]
trpE (NCTC404_02186): Anthranilate synthase component 1 [K01657; EC 4.1.3.27]
pabA (NCTC404_02185): Para-aminobenzoate synthase glutamine amidotransferase component II [K01658; EC 4.1.3.27]
kdpE (NCTC404_02255): KDP operon transcriptional regulatory protein KdpE [K07667]
braC (NCTC404_00854): Leucine-, isoleucine-, valine-, threonine-, and alanine-binding protein precursor [K01999]
lptB_3 (NCTC404_00857): Lipopolysaccharide export system ATP-binding protein LptB [K01995]
fadD_1 (NCTC404_01462): Long-chain-fatty-acid--CoA ligase [K01897; EC 6.2.1.3]
fadD_2 (NCTC404_02747): Long-chain-fatty-acid--CoA ligase [K01897; EC 6.2.1.3]
fadD_3 (NCTC404_02784): Long-chain-fatty-acid--CoA ligase [K01897; EC 6.2.1.3]
ntcA (NCTC404_00293): Global nitrogen regulator [K10914]
ribBA_1 (NCTC404_00628): Riboflavin biosynthesis protein ribBA [K01497; EC 3.5.4.25]
ribD (NCTC404_00627): Riboflavin biosynthesis protein RibD [K11752; EC 3.5.4.26, 1.1.1.193]
oppA_1 (NCTC404_01401): Stage 0 sporulation protein KA [K15580]
oppA_2 (NCTC404_01406): Stage 0 sporulation protein KA [K15580]
oppB (NCTC404_01405): Oligopeptide transport system permease protein oppB [K15581]
oppC (NCTC404_01404): Oligopeptide transport system permease protein oppC [K15582]
gsiA_2 (NCTC404_01403): Glutathione import ATP-binding protein GsiA [K15583]
gsiA_1 (NCTC404_01402): Glutathione import ATP-binding protein GsiA [K10823]
dppA (NCTC404_01846): Dipeptide-binding protein [K02035]
appA (NCTC404_02754): Oligopeptide-binding protein AppA precursor [K02035]
dppB (NCTC404_01847): Dipeptide transport system permease protein dppB [K02033]
gsiC (NCTC404_02752): Glutathione transport system permease protein gsiC [K02033]
gsiD (NCTC404_01848): Glutathione transport system permease protein gsiD [K02034]
dppC (NCTC404_02753): Dipeptide transport system permease protein dppC [K02034]
gsiA_3 (NCTC404_01844): Glutathione import ATP-binding protein GsiA [K02031]
gsiA_5 (NCTC404_02072): Glutathione import ATP-binding protein GsiA [K02031]
gsiA_4 (NCTC404_01845): Glutathione import ATP-binding protein GsiA [K02032]
yidC (NCTC404_01155): Membrane protein YidC [K03217]
secDF (NCTC404_02628): bifunctional preprotein translocase subunit SecD/SecF [K12257]
secE (NCTC404_00884): Preprotein translocase subunit secE [K03073]
NCTC404_01508: preprotein translocase subunit SecG [K03075]
secY (NCTC404_00920): preprotein translocase subunit SecY [K03076]
NCTC404_02631: preprotein translocase subunit YajC [K03210]
secA_1 (NCTC404_00326): preprotein translocase subunit SecA [K03070; EC 7.4.2.8]
ftsY (NCTC404_00087): Cell division protein FtsY homolog [K03110]
ffh (NCTC404_00085): Fifty-four homolog [K03106; EC 3.6.5.4]
nreC_1 (NCTC404_00350): Nitrogen regulation protein C [K07692]
spo0F (NCTC404_00472): Sporulation initiation phosphotransferase F [K02490]
NCTC404_02641: Uncharacterised protein [K06375; EC 2.7.-.-]
spo0A (NCTC404_02400): Stage 0 sporulation protein G [K07699]

This pathway is Quorum sensing - Kurthia zopfii.
KEGG pathway kzo02024
Class: Cellular Processes > Cellular community - prokaryotes
